Organism: Acer truncatum
Source: MapMan bin assignment (PLAZA 5.0)

Genes assigned to this bin (1):
- Atru.chr3.560

MapMan bin: RNA processing > pre-mRNA splicing > U2-type-intron-specific major spliceosome > U1 small nuclear ribonucleoprotein particle (snRNP) > protein factor (U1-70K)
Identifier: 16.2.1.1.1
Parent bin: RNA processing > pre-mRNA splicing > U2-type-intron-specific major spliceosome > U1 small nuclear ribonucleoprotein particle (snRNP)
